Chorismate biosynthesis in Cytobacillus kochii

Class: Metabolic intermediate biosynthesis. Proteins placed by automatic annotation (unreviewed entries).

Sub-pathway: chorismate from D-erythrose 4-phosphate and phosphoenolpyruvate
Step 2 of 7: 3-dehydroquinate synthase (EC 4.2.3.4). Genes: aroB (CKF48_18930, A0A248TLW5)
  7-phospho-2-dehydro-3-deoxy-D-arabino-heptonate = 3-dehydroquinate + phosphate [RHEA:21968]
Step 3 of 7: 3-dehydroquinate dehydratase (EC 4.2.1.10). Genes: aroQ (CKF48_18070, A0A248TLG4)
  3-dehydroquinate = 3-dehydroshikimate + H2O [RHEA:21096]
Step 4 of 7: shikimate dehydrogenase (NADP(+)) (EC 1.1.1.25); quinate/shikimate dehydrogenase [NAD(P)(+)] (EC 1.1.1.282); quinate/shikimate dehydrogenase (NAD(+)) (EC 1.1.1.24). Genes: aroE (CKF48_17470, A0A248TL24)
  shikimate + NADP(+) = 3-dehydroshikimate + NADPH + H(+) [RHEA:17737]
  L-quinate + NAD(+) = 3-dehydroquinate + NADH + H(+) [RHEA:22364]
  shikimate + NAD(+) = 3-dehydroshikimate + NADH + H(+) [RHEA:17741]
Step 5 of 7: shikimate kinase (EC 2.7.1.71). Genes: aroK (CKF48_21365, A0A248TNG5)
  shikimate + ATP = 3-phosphoshikimate + ADP + H(+) [RHEA:13121]
Step 6 of 7: 3-phosphoshikimate 1-carboxyvinyltransferase (EC 2.5.1.19). Genes: aroA (CKF48_18950, A0A248TPJ9)
  3-phosphoshikimate + phosphoenolpyruvate = 5-O-(1-carboxyvinyl)-3-phosphoshikimate + phosphate [RHEA:21256]
Step 7 of 7: chorismate synthase (EC 4.2.3.5). Genes: aroC (CKF48_18925, A0A248TLX1)
  5-O-(1-carboxyvinyl)-3-phosphoshikimate = chorismate + phosphate [RHEA:21020]
